Flavobacterium_frigidarium_A8_bc54_testmultiplegenomes (TheMEMOLab/SalmonMicrobialGenomeAtlas_SMGA): Glycerolipid metabolism
Organism: Flavobacterium frigidarium
3 reactions and 9 genes.
The model file names no subsystems; reactions are grouped by the subsystem or pathway that their identifiers have in BiGG, VMH, KEGG or MetaCyc, so a group may be only a fragment of its pathway.

1. ATP glycerol 3 phosphotransferase (R_rxn00615), EC 2.7.1.30
   ATP + Glycerol → H+ + ADP + Glycerol 3-phosphate  (cytosol)
   Genes: Flavobacterium_frigidarium_A8_bc54__testmultiplegenomes.RAST.CDS.104 or Flavobacterium_frigidarium_A8_bc54__testmultiplegenomes.RAST.CDS.103 or Flavobacterium_frigidarium_A8_bc54__testmultiplegenomes.RAST.CDS.106 or Flavobacterium_frigidarium_A8_bc54__testmultiplegenomes.RAST.CDS.105

2. Glycerol NAD plus oxidoreductase (R_rxn00763), EC 1.1.1.-, 1.1.1.1, 1.1.1.21
   NAD+ + Glycerol ⇌ H+ + NADH + D-Glyceraldehyde  (cytosol)
   Genes: Flavobacterium_frigidarium_A8_bc54__testmultiplegenomes.RAST.CDS.1509 or Flavobacterium_frigidarium_A8_bc54__testmultiplegenomes.RAST.CDS.1510

3. D Glyceraldehyde NAD plus oxidoreductase (R_rxn01286), EC 1.2.1.3
   H2O + NAD+ + D-Glyceraldehyde → 2 H+ + NADH + glyc_R  (cytosol)
   Genes: Flavobacterium_frigidarium_A8_bc54__testmultiplegenomes.RAST.CDS.602 or Flavobacterium_frigidarium_A8_bc54__testmultiplegenomes.RAST.CDS.2488 or Flavobacterium_frigidarium_A8_bc54__testmultiplegenomes.RAST.CDS.601